Organism: Komagataeibacter swingsii. Proteins placed by automatic annotation (unreviewed entries).

Member: glucosamine-1-phosphate N-acetyltransferase (EC 2.3.1.157); UDP-N-acetylglucosamine diphosphorylase (EC 2.7.7.23). Genes: glmU (CFR76_09365, A0A2V4RKJ9)
  alpha-D-glucosamine 1-phosphate + acetyl-CoA = N-acetyl-alpha-D-glucosamine 1-phosphate + CoA + H(+) [RHEA:13725]
  N-acetyl-alpha-D-glucosamine 1-phosphate + UTP + H(+) = UDP-N-acetyl-alpha-D-glucosamine + diphosphate [RHEA:13509]
Member: UDP-3-O-(3-hydroxymyristoyl)glucosamine N-acyltransferase (EC 2.3.1.191). Genes: lpxD (CFR76_06310, A0A2V4QZZ6)
  a UDP-3-O-[(3R)-3-hydroxyacyl]-alpha-D-glucosamine + a (3R)-hydroxyacyl-[ACP] = a UDP-2-N,3-O-bis[(3R)-3-hydroxyacyl]-alpha-D-glucosamine + holo-[ACP] + H(+) [RHEA:53836]
Member: lipid-A-disaccharide synthase (EC 2.4.1.182). Genes: lpxB (CFR76_03480, A0A2V4RP89)
  a lipid X + a UDP-2-N,3-O-bis[(3R)-3-hydroxyacyl]-alpha-D-glucosamine = a lipid A disaccharide + UDP + H(+) [RHEA:67828]

Pathway: LPS lipid A biosynthesis (bacterial outer membrane biogenesis) in Komagataeibacter swingsii.
